Glyoxylate cycle in Corynebacterium heidelbergense

Class: Carbohydrate metabolism. Proteins placed by automatic annotation (unreviewed entries).

Sub-pathway: (S)-malate from isocitrate
Step 2 of 2: malate synthase (EC 2.3.3.9). Genes: glcB (DLJ54_09145, A0A364V3T3)
  glyoxylate + acetyl-CoA + H2O = (S)-malate + CoA + H(+) [RHEA:18181]
